A KEGG organism pathway
Organism: Raoultibacter timonensis (Prokaryotes > Bacteria > Actinomycetota > Raoultibacter)
Genes are placed on KEGG's reference pathway by orthology. The organism may not use every step.

Reaction sequence 1
Step 1: IMP => Xanthosine 5'-phosphate. IMP + NAD+ + H2O <=> Xanthosine 5'-phosphate + NADH + H+ (R01130, EC 1.1.1.205). Catalysed by IMP dehydrogenase: CE91St31_28750.
Step 2: Xanthosine 5'-phosphate => GMP. ATP + Xanthosine 5'-phosphate + Ammonia <=> AMP + Diphosphate + GMP (R01230, EC 6.3.5.2). Catalysed by GMP synthase (glutamine-hydrolysing): CE91St31_23110, CE91St31_24670. Alternatively: ATP + Xanthosine 5'-phosphate + L-Glutamine + H2O <=> AMP + Diphosphate + GMP + L-Glutamate (R01231, EC 6.3.5.2). Catalysed by GMP synthase (glutamine-hydrolysing): CE91St31_23110, CE91St31_24670.
Step 3: GMP <=> GDP. ATP + GMP <=> ADP + GDP (R00332, EC 2.7.4.8). Catalysed by guanylate kinase: gmk (CE91St31_17750).
Step 4: GDP <=> GTP. ATP + GDP <=> ADP + GTP (R00330, EC 2.7.4.6). Catalysed by nucleoside-diphosphate kinase: CE91St31_13760.

Reaction sequence 2
Step 1: IMP => N6-(1,2-Dicarboxyethyl)-AMP. GTP + IMP + L-Aspartate <=> GDP + Orthophosphate + N6-(1,2-Dicarboxyethyl)-AMP (R01135, EC 6.3.4.4). Catalysed by adenylosuccinate synthase: purA (CE91St31_32650).
Step 2: N6-(1,2-Dicarboxyethyl)-AMP => AMP. N6-(1,2-Dicarboxyethyl)-AMP <=> Fumarate + AMP (R01083, EC 4.3.2.2). Catalysed by adenylosuccinate lyase: CE91St31_31740.
Step 3: AMP <=> ADP. ATP + AMP <=> 2 ADP (R00127, EC 2.7.4.3). Catalysed by adenylate kinase: CE91St31_21460.
Step 4: ADP <=> ATP. ATP + NDP <=> ADP + Nucleoside triphosphate (R00331, EC 2.7.4.6). Catalysed by nucleoside-diphosphate kinase: CE91St31_13760.

Reaction sequence 3 (genes listed for only part of it)
Step 1: 5-Phospho-alpha-D-ribose 1-diphosphate + L-Glutamine => 5-Phosphoribosylamine. 5-Phosphoribosylamine + Diphosphate + L-Glutamate <=> L-Glutamine + 5-Phospho-alpha-D-ribose 1-diphosphate + H2O (R01072, EC 2.4.2.14). Catalysed by amidophosphoribosyltransferase: purF (CE91St31_09460), CE91St31_24080.
Step 2: 5-Phosphoribosylamine => 5'-Phosphoribosylglycinamide. ATP + 5-Phosphoribosylamine + Glycine <=> ADP + Orthophosphate + 5'-Phosphoribosylglycinamide (R04144, EC 6.3.4.13). Catalysed by phosphoribosylamine---glycine ligase: purD (CE91St31_32640).
Step 3: 5'-Phosphoribosylglycinamide => 5'-Phosphoribosyl-N-formylglycinamide. 10-Formyltetrahydrofolate + 5'-Phosphoribosylglycinamide <=> Tetrahydrofolate + 5'-Phosphoribosyl-N-formylglycinamide (R04325, EC 2.1.2.2). Catalysed by phosphoribosylglycinamide formyltransferase 1: purN (CE91St31_09480).
Step 4: 5'-Phosphoribosyl-N-formylglycinamide => 2-(Formamido)-N1-(5'-phosphoribosyl)acetamidine. ATP + 5'-Phosphoribosyl-N-formylglycinamide + L-Glutamine + H2O <=> ADP + Orthophosphate + 2-(Formamido)-N1-(5'-phosphoribosyl)acetamidine + L-Glutamate (R04463, EC 6.3.5.3). Catalysed by phosphoribosylformylglycinamidine synthase: purL (CE91St31_31660).
Step 5: 2-(Formamido)-N1-(5'-phosphoribosyl)acetamidine => Aminoimidazole ribotide. ATP + 2-(Formamido)-N1-(5'-phosphoribosyl)acetamidine <=> ADP + Orthophosphate + Aminoimidazole ribotide (R04208, EC 6.3.3.1). Catalysed by phosphoribosylformylglycinamidine cyclo-ligase: purM (CE91St31_09470).
Step 6: Aminoimidazole ribotide => 5-Carboxyamino-1-(5-phospho-D-ribosyl)imidazole. Reaction R07404. No gene is listed for this step.
Step 7: 5-Carboxyamino-1-(5-phospho-D-ribosyl)imidazole <=> 1-(5-Phospho-D-ribosyl)-5-amino-4-imidazolecarboxylate (R07405, EC 5.4.99.18). Catalysed by 5-(carboxyamino)imidazole ribonucleotide mutase: CE91St31_01090.
Step 8: 1-(5-Phospho-D-ribosyl)-5-amino-4-imidazolecarboxylate <=> 1-(5'-Phosphoribosyl)-5-amino-4-(N-succinocarboxamide)-imidazole. ATP + 1-(5-Phospho-D-ribosyl)-5-amino-4-imidazolecarboxylate + L-Aspartate <=> ADP + Orthophosphate + 1-(5'-Phosphoribosyl)-5-amino-4-(N-succinocarboxamide)-imidazole (R04591, EC 6.3.2.6). Catalysed by phosphoribosylaminoimidazole-succinocarboxamide synthase: purC (CE91St31_31680).
Step 9: 1-(5'-Phosphoribosyl)-5-amino-4-(N-succinocarboxamide)-imidazole <=> 1-(5'-Phosphoribosyl)-5-amino-4-imidazolecarboxamide. 1-(5'-Phosphoribosyl)-5-amino-4-(N-succinocarboxamide)-imidazole <=> Fumarate + 1-(5'-Phosphoribosyl)-5-amino-4-imidazolecarboxamide (R04559, EC 4.3.2.2). Catalysed by adenylosuccinate lyase: CE91St31_31740.
Step 10: 1-(5'-Phosphoribosyl)-5-amino-4-imidazolecarboxamide => 1-(5'-Phosphoribosyl)-5-formamido-4-imidazolecarboxamide. 10-Formyltetrahydrofolate + 1-(5'-Phosphoribosyl)-5-amino-4-imidazolecarboxamide <=> Tetrahydrofolate + 1-(5'-Phosphoribosyl)-5-formamido-4-imidazolecarboxamide (R04560, EC 2.1.2.3). Catalysed by phosphoribosylaminoimidazolecarboxamide formyltransferase / IMP cyclohydrolase: purH (CE91St31_09500).
Step 11: 1-(5'-Phosphoribosyl)-5-formamido-4-imidazolecarboxamide <=> IMP. IMP + H2O <=> 1-(5'-Phosphoribosyl)-5-formamido-4-imidazolecarboxamide (R01127, EC 3.5.4.10). Catalysed by phosphoribosylaminoimidazolecarboxamide formyltransferase / IMP cyclohydrolase: purH.

Reaction sequence 4 (genes listed for only part of it)
Step 1: AMP => IMP. Reaction R00181. No gene is listed for this step.
Step 2: IMP => Inosine. IMP + H2O <=> Inosine + Orthophosphate (R01126, EC 3.1.3.5). Catalysed by 5'-nucleotidase / UDP-sugar diphosphatase: CE91St31_30680.
Step 3: From the substrate of step 1: AMP => Adenosine. AMP + H2O <=> Adenosine + Orthophosphate (R00183, EC 3.1.3.5). Catalysed by 5'-nucleotidase / UDP-sugar diphosphatase: CE91St31_30680.
Step 4: Adenosine => Inosine. Adenosine + H2O <=> Inosine + Ammonia (R01560, EC 3.5.4.4). Catalysed by purine-nucleoside/S-methyl-5'-thioadenosine phosphorylase / adenosine deaminase: CE91St31_20680.
Step 5: Inosine <=> Hypoxanthine. Inosine + Orthophosphate <=> Hypoxanthine + alpha-D-Ribose 1-phosphate (R01863, EC 2.4.2.1). Catalysed by purine-nucleoside phosphorylase: pnp_2 (CE91St31_18920); purine-nucleoside/S-methyl-5'-thioadenosine phosphorylase / adenosine deaminase: CE91St31_20680.
Step 6: Hypoxanthine => Xanthine. Reaction R01768 or R01769. No gene is listed for this step.
Step 7: Xanthine => Urate. Reaction R02103 or R02107. No gene is listed for this step.

Reaction sequence 5 (genes listed for only part of it)
Step 1: GMP => Guanosine. GMP + H2O <=> Guanosine + Orthophosphate (R01227, EC 3.1.3.5). Catalysed by 5'-nucleotidase / UDP-sugar diphosphatase: CE91St31_30680.
Step 2: Guanosine <=> Guanine. Guanosine + Orthophosphate <=> Guanine + alpha-D-Ribose 1-phosphate (R02147, EC 2.4.2.1). Catalysed by purine-nucleoside phosphorylase: pnp_2; purine-nucleoside/S-methyl-5'-thioadenosine phosphorylase / adenosine deaminase: CE91St31_20680.
Step 3: Guanine => Xanthine. Reaction R01676. No gene is listed for this step.
Step 4: Xanthine => Urate. Reaction R02103 or R02107. No gene is listed for this step.

Further reactions
- D-Ribose 5-phosphate => 5-Phospho-alpha-D-ribose 1-diphosphate. ATP + D-Ribose 5-phosphate <=> AMP + 5-Phospho-alpha-D-ribose 1-diphosphate (R01049, EC 2.7.6.1). Catalysed by ribose-phosphate pyrophosphokinase: prs (CE91St31_07790).
- Adenine => Hypoxanthine. Adenine + H2O <=> Hypoxanthine + Ammonia (R01244, EC 3.5.4.2). Catalysed by adenine deaminase: adeC (CE91St31_07410).
- Hypoxanthine => IMP. IMP + Diphosphate <=> Hypoxanthine + 5-Phospho-alpha-D-ribose 1-diphosphate (R01132, EC 2.4.2.8). Catalysed by hypoxanthine phosphoribosyltransferase: hpt (CE91St31_29610).
- Adenine <=> Deoxyadenosine. Deoxyadenosine + Orthophosphate <=> Adenine + 2-Deoxy-D-ribose 1-phosphate (R02557, EC 2.4.2.1). Catalysed by purine-nucleoside phosphorylase: pnp_2.
- dAMP <=> dADP. ATP + dAMP <=> ADP + dADP (R01547, EC 2.7.4.3). Catalysed by adenylate kinase: CE91St31_21460.
- dADP <=> dATP. ATP + dADP <=> ADP + dATP (R01137, EC 2.7.4.6). Catalysed by nucleoside-diphosphate kinase: CE91St31_13760.
- dAMP <=> Deoxyadenosine. dAMP + H2O <=> Deoxyadenosine + Orthophosphate (R02088, EC 3.1.3.5). Catalysed by 5'-nucleotidase / UDP-sugar diphosphatase: CE91St31_30680.
- Deoxyinosine <=> Hypoxanthine. Deoxyinosine + Orthophosphate <=> Hypoxanthine + 2-Deoxy-D-ribose 1-phosphate (R02748, EC 2.4.2.1). Catalysed by purine-nucleoside phosphorylase: pnp_2.
- Adenosine <=> Adenine. Adenosine + Orthophosphate <=> Adenine + alpha-D-Ribose 1-phosphate (R01561, EC 2.4.2.1). Catalysed by purine-nucleoside phosphorylase: pnp_2; purine-nucleoside/S-methyl-5'-thioadenosine phosphorylase / adenosine deaminase: CE91St31_20680.
- Xanthine => Xanthosine 5'-phosphate. Xanthosine 5'-phosphate + Diphosphate <=> Xanthine + 5-Phospho-alpha-D-ribose 1-diphosphate (R02142, EC 2.4.2.8). Catalysed by hypoxanthine phosphoribosyltransferase: hpt.
- Xanthosine 5'-phosphate => Xanthosine. Xanthosine 5'-phosphate + H2O <=> Xanthosine + Orthophosphate (R02719, EC 3.1.3.5). Catalysed by 5'-nucleotidase / UDP-sugar diphosphatase: CE91St31_30680.
- Xanthosine <=> Xanthine. Xanthosine + Orthophosphate <=> Xanthine + alpha-D-Ribose 1-phosphate (R02297, EC 2.4.2.1). Catalysed by purine-nucleoside phosphorylase: pnp_2.
- Carbamoyl phosphate => HCO3- + Ammonia. ATP + Ammonia + HCO3- <=> ADP + Carbamoyl phosphate + H2O (R00150, EC 2.7.2.2). Catalysed by carbamate kinase: arcC (CE91St31_01390), arcC1 (CE91St31_19440).
- ATP => dATP. ATP + Formate <=> dATP + CO2 + H2O (R11634, EC 1.1.98.6). Catalysed by ribonucleoside-triphosphate reductase (formate): nrdD (CE91St31_08010), CE91St31_27490.
- Guanine => GMP. GMP + Diphosphate <=> Guanine + 5-Phospho-alpha-D-ribose 1-diphosphate (R01229, EC 2.4.2.8). Catalysed by hypoxanthine phosphoribosyltransferase: hpt.
- dGDP <=> dGTP. ATP + dGDP <=> ADP + dGTP (R01857, EC 2.7.4.6). Catalysed by nucleoside-diphosphate kinase: CE91St31_13760.
- dGTP => dGMP. dGTP + H2O <=> dGMP + Diphosphate (R01855, EC 3.6.1.-). Catalysed by XTP/dITP diphosphohydrolase: CE91St31_19690.
- dGMP <=> Deoxyguanosine. dGMP + H2O <=> Deoxyguanosine + Orthophosphate (R01968, EC 3.1.3.5). Catalysed by 5'-nucleotidase / UDP-sugar diphosphatase: CE91St31_30680.
- dGMP <=> dGDP. ATP + dGMP <=> ADP + dGDP (R02090, EC 2.7.4.8). Catalysed by guanylate kinase: gmk.
- N6-Succino-2-amino-2'-deoxyadenylate => dZMP. N6-Succino-2-amino-2'-deoxyadenylate <=> dZMP + Fumarate (R12851, EC 4.3.2.2). Catalysed by adenylosuccinate lyase: CE91St31_31740.
- dZMP => dZDP. dZMP + ATP <=> dZDP + ADP (R12852, EC 2.7.4.8). Catalysed by guanylate kinase: gmk.
- dZDP => dZTP. dZDP + ATP <=> dZTP + ADP (R12853, EC 2.7.4.6). Catalysed by nucleoside-diphosphate kinase: CE91St31_13760.
- Deoxyguanosine <=> Guanine. Deoxyguanosine + Orthophosphate <=> Guanine + 2-Deoxy-D-ribose 1-phosphate (R01969, EC 2.4.2.1). Catalysed by purine-nucleoside phosphorylase: pnp_2.
- dGTP => Deoxyguanosine. dGTP + H2O <=> Deoxyguanosine + Triphosphate (R01856, EC 3.1.5.1). Catalysed by dGTPase: CE91St31_15950, CE91St31_18370.
- GTP => Guanosine 3'-diphosphate 5'-triphosphate. ATP + GTP <=> AMP + Guanosine 3'-diphosphate 5'-triphosphate (R00429, EC 2.7.6.5). Catalysed by GTP diphosphokinase / guanosine-3',5'-bis(diphosphate) 3'-diphosphatase: relA (CE91St31_28210); GTP pyrophosphokinase: CE91St31_30450.
- Guanosine 3'-diphosphate 5'-triphosphate <=> Guanosine 3',5'-bis(diphosphate). Guanosine 3'-diphosphate 5'-triphosphate + H2O <=> Guanosine 3',5'-bis(diphosphate) + Orthophosphate (R03409, EC 3.6.1.11, 3.6.1.40). Catalysed by exopolyphosphatase / guanosine-5'-triphosphate,3'-diphosphate pyrophosphatase: CE91St31_08140, CE91St31_09420.
- Guanosine 3',5'-bis(diphosphate) <=> GDP. Guanosine 3',5'-bis(diphosphate) + H2O <=> GDP + Diphosphate (R00336, EC 3.1.7.2). Catalysed by GTP diphosphokinase / guanosine-3',5'-bis(diphosphate) 3'-diphosphatase: relA.
- GTP => dGTP. GTP + Formate <=> dGTP + CO2 + H2O (R11633, EC 1.1.98.6). Catalysed by ribonucleoside-triphosphate reductase (formate): nrdD, CE91St31_27490.
- IDP <=> ITP. ATP + IDP <=> ADP + ITP (R00722, EC 2.7.4.6). Catalysed by nucleoside-diphosphate kinase: CE91St31_13760.
- ITP => IMP. ITP + H2O <=> IMP + Diphosphate (R00720, EC 3.6.1.66). Catalysed by XTP/dITP diphosphohydrolase: CE91St31_19690.
- ADP-ribose => D-Ribose 5-phosphate. ADP-ribose + H2O <=> AMP + D-Ribose 5-phosphate (R01054, EC 3.6.1.13, 3.6.1.-). Catalysed by ADP-ribose diphosphatase: CE91St31_28880.
- XTP => Xanthosine 5'-phosphate. XTP + H2O <=> Xanthosine 5'-phosphate + Diphosphate (R02720, EC 3.6.1.66). Catalysed by XTP/dITP diphosphohydrolase: CE91St31_19690.
- dIDP <=> dITP. ATP + dIDP <=> ADP + dITP (R03530, EC 2.7.4.6). Catalysed by nucleoside-diphosphate kinase: CE91St31_13760.
- dITP => 2'-Deoxyinosine 5'-phosphate. dITP + H2O <=> 2'-Deoxyinosine 5'-phosphate + Diphosphate (R03531, EC 3.6.1.66). Catalysed by XTP/dITP diphosphohydrolase: CE91St31_19690.

Name of this pathway: Purine metabolism - Raoultibacter timonensis
KEGG pathway rts00230
Class: Metabolism > Nucleotide metabolism

Modules complete in this genome
- Adenine ribonucleotide biosynthesis, IMP => ADP,ATP (M00049)
- Guanine ribonucleotide biosynthesis, IMP => GDP,GTP (M00050)
- PRPP biosynthesis, ribose-5P => PRPP (M00005)
